Chloroalkane and chloroalkene degradation - Hahella chejuensis
KEGG pathway hch00625
Organism: Hahella chejuensis (Prokaryotes > Bacteria > other Gammaproteobacteria > Hahella)
Projected from a reference pathway through KEGG orthologs, so not all of it need apply to this organism.
Class: Metabolism > Xenobiotics biodegradation and metabolism

[Reactions]
- trans-3-Chloro-2-propene-1-ol => trans-3-Chloroallyl aldehyde. trans-3-Chloro-2-propene-1-ol + NAD+ <=> trans-3-Chloroallyl aldehyde + NADH + H+ (R05233, EC 1.1.1.1). Catalysed by alcohol dehydrogenase: HCH_05054; S-(hydroxymethyl)glutathione dehydrogenase / alcohol dehydrogenase: adhC (HCH_01446).
- cis-3-Chloro-2-propene-1-ol => cis-3-Chloroallyl aldehyde. cis-3-Chloro-2-propene-1-ol + NAD+ <=> cis-3-Chloroallyl aldehyde + NADH + H+ (R05234, EC 1.1.1.1). Catalysed by alcohol dehydrogenase: HCH_05054; S-(hydroxymethyl)glutathione dehydrogenase / alcohol dehydrogenase: adhC.
